Pathway: Two-component system - Luteitalea pratensis
KEGG pathway abac02020
Organism: Luteitalea pratensis (Prokaryotes > Bacteria > Acidobacteriota > Luteitalea)
The steps and any description are KEGG's general ones. This genome's genes are matched to them by orthology.
Class: Environmental Information Processing > Signal transduction

Two-component signal transduction systems enable bacteria to sense, respond, and adapt to changes in their environment or in their intracellular state. Each two-component system consists of a sensor protein-histidine kinase (HK) and a response regulator (RR). In the prototypical two-component pathway, the sensor HK phosphorylates its own conserved His residue in response to a signal(s) in the environment. Subsequently, the phosphoryl group of HK is transferred onto a specific Asp residue on the RR. The activated RR can then effect changes in cellular physiology, often by regulating gene expression. Two-component pathways thus often enable cells to sense and respond to stimuli by inducing changes in transcription.

## Interactions and regulation (reference wiring, genes placed by orthology)
Orthophosphate is linked to phoR_4 (relation type not given).
phoR_4 activates phoP_1/phoP_5/sphR by phosphorylation.
phoP_1/phoP_5/sphR induces expression of phoA_1/phoA_2 and phoD/precursor [phoD].
Orthophosphate is linked to yycG_4 (relation type not given).
yycG_4 activates regX3_2 by phosphorylation.
regX3_2 induces expression of phoA_1/phoA_2, pstS_1/pstS_2 and yycG_4.
Potassium cation activates kdpD_1/kdpD_2.
kdpD_1/kdpD_2 activates kdpE by phosphorylation.
kdpE induces expression of kdpA, kdpB and kdpC.

## Genes
phoR_4 (LuPra_03090): Alkaline phosphatase synthesis sensor protein PhoR [K07636; EC 2.7.13.3]
phoP_1 (LuPra_01290): Alkaline phosphatase synthesis transcriptional regulatory protein PhoP [K07658]
phoP_5 (LuPra_05970): Alkaline phosphatase synthesis transcriptional regulatory protein PhoP [K07658]
sphR (LuPra_06202): Alkaline phosphatase synthesis transcriptional regulatory protein SphR [K07658]
phoA_1 (LuPra_01282): Alkaline phosphatase 4 precursor [K01077; EC 3.1.3.1]
phoA_2 (LuPra_01283): Alkaline phosphatase 4 precursor [K01077; EC 3.1.3.1]
phoD (LuPra_04589): Alkaline phosphatase [K01113; EC 3.1.3.1]
precursor: alkaline phosphatase D [K01113; EC 3.1.3.1]
[EC:3.1.3.1]
yycG_4 (LuPra_06201): Sensor histidine kinase YycG [K07768; EC 2.7.13.3]
regX3_2 (LuPra_05974): Sensory transduction protein regX3 [K07776]
pstS_1 (LuPra_01631): Phosphate-binding protein PstS precursor [K02040]
pstS_2 (LuPra_03051): Phosphate-binding protein PstS precursor [K02040]
degP1_1 (LuPra_00771): putative periplasmic serine endoprotease DegP-like precursor [K04771; EC 3.4.21.107]
degQ_1 (LuPra_01262): Periplasmic pH-dependent serine endoprotease DegQ precursor [K04771; EC 3.4.21.107]
mucD_2 (LuPra_04796): putative periplasmic serine endoprotease DegP-like precursor [K04771; EC 3.4.21.107]
mucD_3 (LuPra_05599): putative periplasmic serine endoprotease DegP-like precursor [K04771; EC 3.4.21.107]
LuPra_05801: peptidase Do [K04771; EC 3.4.21.107]
degP1_2 (LuPra_06187): putative periplasmic serine endoprotease DegP-like precursor [K04771; EC 3.4.21.107]
mdtA_2 (LuPra_05364): Multidrug transporter MdtA [K07799]
mdtB_2 (LuPra_05365): Multidrug transporter MdtB [K07788]
mdtC_4 (LuPra_05366): Multidrug transporter MdtC [K07789]
cusA (LuPra_04039): Cation efflux system protein CusA [K07787]
hag_1 (LuPra_03629): Flagellin [K02406]
hag_2 (LuPra_03630): Flagellin [K02406]
fliA_1 (LuPra_03651): Sigma-F factor [K02405]
fliA_2 (LuPra_06290): Sigma-F factor [K02405]
motA (LuPra_03611): Chemotaxis protein MotA [K02556]
pomA (LuPra_03620): Chemotaxis protein PomA [K02556]
kdpD_1 (LuPra_02246): Sensor protein KdpD [K07646; EC 2.7.13.3]
kdpD_2 (LuPra_03066): Sensor protein KdpD [K07646; EC 2.7.13.3]
kdpE (LuPra_02245): KDP operon transcriptional regulatory protein KdpE [K07667]
kdpA (LuPra_03069): Potassium-transporting ATPase [K01546]
kdpB (LuPra_03067): Potassium-transporting ATPase [K01547; EC 7.2.2.6]
kdpC (LuPra_03068): Potassium-transporting ATPase [K01548]
